Pathway: Pantothenate and CoA biosynthesis - Aspergillus luchuensis
KEGG pathway aluc00770
Organism: Aspergillus luchuensis (Eukaryotes > Fungi > Ascomycetes > Eurotiomycetes)
The steps and any description are KEGG's general ones. This genome's genes are matched to them by orthology.
Class: Metabolism > Metabolism of cofactors and vitamins

Pantothenate biosynthesis, valine/L-aspartate => pantothenate (module M00119, partly present):
(1) L-Valine <=> 3-Methyl-2-oxobutanoic acid. L-Valine + 2-Oxoglutarate <=> 3-Methyl-2-oxobutanoic acid + L-Glutamate (R01214, EC 2.6.1.42). Catalysed by branched-chain amino acid aminotransferase: AKAW2_40160S, BAT2 (AKAW2_51089S), AKAW2_71017A, AKAW2_81227A, AKAW2_81286S, AKAW2_20747A, AKAW2_21116S.
(2) 3-Methyl-2-oxobutanoic acid => 2-Dehydropantoate. 5,10-Methylenetetrahydrofolate + 3-Methyl-2-oxobutanoic acid + H2O <=> Tetrahydrofolate + 2-Dehydropantoate (R01226, EC 2.1.2.11). Catalysed by 3-methyl-2-oxobutanoate hydroxymethyltransferase: AKAW2_80619A.
(3) 2-Dehydropantoate <=> (R)-Pantoate. (R)-Pantoate + NADP+ <=> 2-Dehydropantoate + NADPH + H+ (R02472, EC 1.1.1.169). Catalysed by 2-dehydropantoate 2-reductase: AKAW2_31440A, AKAW2_40099A, AKAW2_80857A.
(4) New starting compound: L-Aspartate => beta-Alanine. Reaction R00489. No gene is listed for this step.
(5) (R)-Pantoate + beta-Alanine => Pantothenate. ATP + (R)-Pantoate + beta-Alanine <=> AMP + Diphosphate + Pantothenate (R02473, EC 6.3.2.1). Catalysed by pantoate--beta-alanine ligase: PAN6 (AKAW2_31373A).

Coenzyme A biosynthesis, pantothenate => CoA (module M00120, partly present):
(1) Pantothenate => D-4'-Phosphopantothenate. ATP + Pantothenate <=> ADP + D-4'-Phosphopantothenate (R03018, EC 2.7.1.33). Catalysed by type II pantothenate kinase: AKAW2_11138S.
(2) D-4'-Phosphopantothenate => (R)-4'-Phosphopantothenoyl-L-cysteine. ATP + D-4'-Phosphopantothenate + L-Cysteine <=> AMP + Diphosphate + (R)-4'-Phosphopantothenoyl-L-cysteine (R04230, EC 6.3.2.51). Catalysed by phosphopantothenate---cysteine ligase (ATP): AKAW2_11133S.
(3) (R)-4'-Phosphopantothenoyl-L-cysteine => Pantetheine 4'-phosphate. (R)-4'-Phosphopantothenoyl-L-cysteine <=> Pantetheine 4'-phosphate + CO2 (R03269, EC 4.1.1.36). Catalysed by phosphopantothenoylcysteine decarboxylase: AKAW2_51068S.
(4) Pantetheine 4'-phosphate <=> Dephospho-CoA. Reaction R03035. No gene is listed for this step.
(5) Dephospho-CoA => CoA. ATP + Dephospho-CoA <=> ADP + CoA (R00130, EC 2.7.1.24). Catalysed by dephospho-CoA kinase: AKAW2_10949A.

Further reactions:
3-Aminopropanal => beta-Alanine. 3-Aminopropanal + NAD+ + H2O <=> beta-Alanine + NADH + H+ (R00904, EC 1.2.1.3). Catalysed by aldehyde dehydrogenase (NAD+): AKAW2_31185A, ALD2 (AKAW2_51364S), AKAW2_52048A, AKAW2_71000A, AKAW2_12053S, ALD5 (AKAW2_30361S).
CoA + Apo-[acyl-carrier protein] => Acyl-carrier protein + Adenosine 3',5'-bisphosphate. CoA + Apo-[acyl-carrier protein] <=> Adenosine 3',5'-bisphosphate + Acyl-carrier protein (R01625, EC 2.7.8.7, 2.7.8.-). Catalysed by holo-[acyl-carrier protein] synthase: AKAW2_40773S; 4'-phosphopantetheinyl transferase: AKAW2_60805S.
Pyruvate => (S)-2-Acetolactate. (S)-2-Acetolactate + CO2 <=> 2 Pyruvate (R00226, EC 2.2.1.6). Catalysed by acetolactate synthase I/II/III large subunit: AKAW2_10033A, ILV2 (AKAW2_70357S); acetolactate synthase I/III small subunit: ILV6 (AKAW2_51192A).
(S)-2-Acetolactate => (R)-2,3-Dihydroxy-3-methylbutanoate. (R)-2,3-Dihydroxy-3-methylbutanoate + NADP+ <=> (S)-2-Acetolactate + NADPH + H+ (R04439, EC 1.1.1.86). Catalysed by ketol-acid reductoisomerase: ILV5 (AKAW2_40522A).
(R)-2,3-Dihydroxy-3-methylbutanoate => 3-Methyl-2-oxobutanoic acid. (R)-2,3-Dihydroxy-3-methylbutanoate <=> 3-Methyl-2-oxobutanoic acid + H2O (R04441, EC 4.2.1.9). Catalysed by dihydroxy-acid dehydratase: AKAW2_31182A, ILV3 (AKAW2_41013A), AKAW2_50823A.
5,6-Dihydrouracil => 3-Ureidopropionate. 5,6-Dihydrouracil + H2O <=> 3-Ureidopropionate (R02269, EC 3.5.2.2). Catalysed by dihydropyrimidinase: AKAW2_50583S, AKAW2_30485S.
Pantetheine => Pantetheine 4'-phosphate. ATP + Pantetheine <=> ADP + Pantetheine 4'-phosphate (R02971, EC 2.7.1.33). Catalysed by type II pantothenate kinase: AKAW2_11138S.
N-((R)-Pantothenoyl)-L-cysteine => (R)-4'-Phosphopantothenoyl-L-cysteine. ATP + N-((R)-Pantothenoyl)-L-cysteine <=> ADP + (R)-4'-Phosphopantothenoyl-L-cysteine (R04391, EC 2.7.1.33). Catalysed by type II pantothenate kinase: AKAW2_11138S.

Modules complete in this genome:
Valine/isoleucine biosynthesis, pyruvate => valine / 2-oxobutanoate => isoleucine (M00019)
